# Vesicle trafficking > post-Golgi trafficking > clathrin coated vesicle (CCV) machinery > clathrin triskelion structure > light chain

Organism: Brassica napus
Source: MapMan bin assignment (PLAZA 5.0)

Genes assigned to this bin (13):
- A03p22500
- A04p07420
- A04p30120
- A05p06410
- A07p00010
- A09p58730
- A10p26580
- C03p26650
- C04p07420
- C04p41070
- C04p67750
- C08p42030
- C09p65730

Identifier: 22.3.1.1.2
Parent bin: Vesicle trafficking > post-Golgi trafficking > clathrin coated vesicle (CCV) machinery > clathrin triskelion structure
